L-lysine biosynthesis via DAP pathway in Streptomyces acidicola

Class: Amino-acid biosynthesis. Proteins placed by automatic annotation (unreviewed entries).

Sub-pathway: (S)-tetrahydrodipicolinate from L-aspartate
Step 1 of 4: aspartate kinase (EC 2.7.2.4). Genes: FPZ41_21410 (A0A5N8WWS0)
  L-aspartate + ATP = 4-phospho-L-aspartate + ADP [RHEA:23776]
Step 2 of 4: aspartate-semialdehyde dehydrogenase (EC 1.2.1.11). Genes: FPZ41_15130 (A0A5N8WSN4), asd (FPZ41_21415, A0A5N8WUP4), asd (FPZ41_29845, A0A5N8X0J9)
  L-aspartate 4-semialdehyde + phosphate + NADP(+) = 4-phospho-L-aspartate + NADPH + H(+) [RHEA:24284]
Step 3 of 4: 4-hydroxy-tetrahydrodipicolinate synthase (EC 4.3.3.7). Genes: dapA (FPZ41_10875, A0A5N8WR67), dapA (FPZ41_45270, A0A5N8X7F1)
  L-aspartate 4-semialdehyde + pyruvate = (2S,4S)-4-hydroxy-2,3,4,5-tetrahydrodipicolinate + H2O + H(+) [RHEA:34171]
Step 4 of 4: 4-hydroxy-tetrahydrodipicolinate reductase (EC 1.17.1.8). Genes: dapB (FPZ41_10850, A0A5N8WNM8)
  (S)-2,3,4,5-tetrahydrodipicolinate + NADP(+) + H2O = (2S,4S)-4-hydroxy-2,3,4,5-tetrahydrodipicolinate + NADPH + H(+) [RHEA:35331]
  (S)-2,3,4,5-tetrahydrodipicolinate + NAD(+) + H2O = (2S,4S)-4-hydroxy-2,3,4,5-tetrahydrodipicolinate + NADH + H(+) [RHEA:35323]

Sub-pathway: LL-2,6-diaminopimelate from (S)-tetrahydrodipicolinate (succinylase route)
Step 1 of 3: 2,3,4,5-tetrahydropyridine-2,6-dicarboxylate N-succinyltransferase (EC 2.3.1.117). Genes: dapD (FPZ41_45275, A0A5N8X7F0)
  (S)-2,3,4,5-tetrahydrodipicolinate + succinyl-CoA + H2O = (S)-2-succinylamino-6-oxoheptanedioate + CoA [RHEA:17325]

Sub-pathway: DL-2,6-diaminopimelate from LL-2,6-diaminopimelate
Step 1 of 1: diaminopimelate epimerase (EC 5.1.1.7). Genes: dapF (FPZ41_32895, A0A5N8X3R0)
  (2S,6S)-2,6-diaminopimelate = meso-2,6-diaminopimelate [RHEA:15393]

Sub-pathway: L-lysine from DL-2,6-diaminopimelate
Step 1 of 1: diaminopimelate decarboxylase (EC 4.1.1.20). Genes: lysA (FPZ41_13495, A0A5N8WQK5)
  meso-2,6-diaminopimelate + H(+) = L-lysine + CO2 [RHEA:15101]
